Pathway: Flagellar assembly - Pseudohalocynthiibacter aestuariivivens
KEGG pathway paed02040
Organism: Pseudohalocynthiibacter aestuariivivens (Prokaryotes > Bacteria > Alphaproteobacteria > Pseudohalocynthiibacter)
The steps and any description are KEGG's general ones. This genome's genes are matched to them by orthology.
Class: Cellular Processes > Cell motility

[Genes]
- G5B38_07250: flagellar motor switch protein FliG [K02410]
- G5B38_05720: flagellar motor switch protein FliM [K02416]
- flgD (G5B38_09695): flagellar basal body rod modification protein [K02389]
- G5B38_09705: hypothetical protein [K02395]
- rpoD (G5B38_06340): RNA polymerase sigma factor RpoD [K03086]
